# Glyma.09G217000 targets

Organism: Glycine max
Source: PlantRegMap
Method: promoter scan with the factor's binding motif, no further support

Genes with the motif in their promoter (1326):
Glyma.01G010000, Glyma.01G021700, Glyma.01G022900, Glyma.01G023200, Glyma.01G023800, Glyma.01G026300, Glyma.01G031700, Glyma.01G037300, Glyma.01G038600, Glyma.01G042600, Glyma.01G055500, Glyma.01G059100, Glyma.01G060100, Glyma.01G062000, Glyma.01G066000, Glyma.01G066100, Glyma.01G066300, Glyma.01G069400, Glyma.01G074700, Glyma.01G078300, Glyma.01G080600, Glyma.01G090400, Glyma.01G095000, Glyma.01G105600, Glyma.01G110900,
Glyma.01G116500, Glyma.01G116700, Glyma.01G119400, Glyma.01G120400, Glyma.01G123100, Glyma.01G127400, Glyma.01G133600, Glyma.01G136200, Glyma.01G138500, Glyma.01G138600, Glyma.01G140600, Glyma.01G143300, Glyma.01G143500, Glyma.01G153200, Glyma.01G156600, Glyma.01G160300, Glyma.01G161200, Glyma.01G162200, Glyma.01G165900, Glyma.01G167100, Glyma.01G169800, Glyma.01G173700, Glyma.01G175600, Glyma.01G177100, Glyma.01G178600,
Glyma.01G178800, Glyma.01G181200, Glyma.01G183600, Glyma.01G185800, Glyma.01G187500, Glyma.01G189400, Glyma.01G195500, Glyma.01G195600, Glyma.01G196000, Glyma.01G202700, Glyma.01G208400, Glyma.01G212300, Glyma.01G216200, Glyma.01G222200, Glyma.01G229300, Glyma.01G232300, Glyma.01G241000, Glyma.01G245000, Glyma.02G006700, Glyma.02G007700, Glyma.02G015200, Glyma.02G016600, Glyma.02G018100, Glyma.02G020500, Glyma.02G031600,
Glyma.02G035200, Glyma.02G037000, Glyma.02G041200, Glyma.02G041400, Glyma.02G045100, Glyma.02G047900, Glyma.02G060500, Glyma.02G060800, Glyma.02G066800, Glyma.02G069100, Glyma.02G075600, Glyma.02G076700, Glyma.02G087100, Glyma.02G088400, Glyma.02G091200, Glyma.02G094700, Glyma.02G095400, Glyma.02G099200, Glyma.02G105000, Glyma.02G107500, Glyma.02G118500, Glyma.02G121000, Glyma.02G123700, Glyma.02G131600, Glyma.02G134300,
Glyma.02G138000, Glyma.02G146000, Glyma.02G153800, Glyma.02G156800, Glyma.02G161400, Glyma.02G163800, Glyma.02G164300, Glyma.02G172600, Glyma.02G186100, Glyma.02G187300, Glyma.02G193100, Glyma.02G205300, Glyma.02G206800, Glyma.02G208500, Glyma.02G209300, Glyma.02G214400, Glyma.02G219100, Glyma.02G219700, Glyma.02G220400, Glyma.02G221100, Glyma.02G222300, Glyma.02G227900, Glyma.02G228100, Glyma.02G238800, Glyma.02G240000,
Glyma.02G241900, Glyma.02G243900, Glyma.02G257600, Glyma.02G263600, Glyma.02G263700, Glyma.02G272600, Glyma.02G282100, Glyma.02G293900, Glyma.02G296000, Glyma.02G296100, Glyma.02G304700, Glyma.03G001400, Glyma.03G004600, Glyma.03G005200, Glyma.03G006600, Glyma.03G009800, Glyma.03G021300, Glyma.03G026000, Glyma.03G031300, Glyma.03G034600, Glyma.03G035700, Glyma.03G037800, Glyma.03G043800, Glyma.03G043900, Glyma.03G044600,
Glyma.03G053600, Glyma.03G055600, Glyma.03G056600, Glyma.03G060100, Glyma.03G066600, Glyma.03G066700, Glyma.03G072100, Glyma.03G076500, Glyma.03G082500, Glyma.03G088800, Glyma.03G100400, Glyma.03G102100, Glyma.03G103800, Glyma.03G104700, Glyma.03G106000, Glyma.03G109800, Glyma.03G110900, Glyma.03G111700, Glyma.03G114200, Glyma.03G120600, Glyma.03G122200, Glyma.03G124900, Glyma.03G126600, Glyma.03G128100, Glyma.03G131800,
Glyma.03G133800, Glyma.03G134700, Glyma.03G137900, Glyma.03G138600, Glyma.03G144400, Glyma.03G148600, Glyma.03G149700, Glyma.03G150600, Glyma.03G158600, Glyma.03G159800, Glyma.03G166400, Glyma.03G169200, Glyma.03G172000, Glyma.03G177100, Glyma.03G177200, Glyma.03G178000, Glyma.03G181500, Glyma.03G181900, Glyma.03G186300, Glyma.03G187600, Glyma.03G189100, Glyma.03G189200, Glyma.03G190400, Glyma.03G193500, Glyma.03G194800,
Glyma.03G204100, Glyma.03G209400, Glyma.03G210500, Glyma.03G212700, Glyma.03G214600, Glyma.03G217700, Glyma.03G234400, Glyma.03G236400, Glyma.03G238700, Glyma.03G256200, Glyma.03G260800, Glyma.03G261300, Glyma.04G000700, Glyma.04G003200, Glyma.04G005400, Glyma.04G010200, Glyma.04G011200, Glyma.04G012000, Glyma.04G015400, Glyma.04G024500, Glyma.04G028400, Glyma.04G028500, Glyma.04G029200, Glyma.04G029300, Glyma.04G047200,
Glyma.04G051500, Glyma.04G055100, Glyma.04G057100, Glyma.04G068200, Glyma.04G068700, Glyma.04G069500, Glyma.04G076800, Glyma.04G081000, Glyma.04G085500, Glyma.04G090300, Glyma.04G101500, Glyma.04G103900, Glyma.04G106300, Glyma.04G108300, Glyma.04G108500, Glyma.04G109200, Glyma.04G109500, Glyma.04G110800, Glyma.04G111200, Glyma.04G114900, Glyma.04G116300, Glyma.04G119900, Glyma.04G120100, Glyma.04G124400, Glyma.04G128700,
Glyma.04G130100, Glyma.04G131600, Glyma.04G134000, Glyma.04G138100, Glyma.04G138600, Glyma.04G148900, Glyma.04G159700, Glyma.04G170400, Glyma.04G173100, Glyma.04G174700, Glyma.04G183700, Glyma.04G190600, Glyma.04G190800, Glyma.04G193900, Glyma.04G194800, Glyma.04G200400, Glyma.04G200500, Glyma.04G206300, Glyma.04G208700, Glyma.04G209100, Glyma.04G211900, Glyma.04G213000, Glyma.04G213100, Glyma.04G217300, Glyma.04G221600,
Glyma.04G221700, Glyma.04G225400, Glyma.04G243400, Glyma.04G245100, Glyma.04G245400, Glyma.04G249400, Glyma.05G002900, Glyma.05G004500, Glyma.05G004700, Glyma.05G008300, Glyma.05G014800, Glyma.05G017100, Glyma.05G023500, Glyma.05G023600, Glyma.05G026200, Glyma.05G036100, Glyma.05G040100, Glyma.05G049800, Glyma.05G050000, Glyma.05G053200, Glyma.05G054900, Glyma.05G062600, Glyma.05G066300, Glyma.05G071000, Glyma.05G075600,
Glyma.05G080800, Glyma.05G081600, Glyma.05G084900, Glyma.05G091700, Glyma.05G092900, Glyma.05G096600, Glyma.05G097200, Glyma.05G117100, Glyma.05G118300, Glyma.05G119100, Glyma.05G121000, Glyma.05G126900, Glyma.05G133300, Glyma.05G141200, Glyma.05G142100, Glyma.05G142800, Glyma.05G148400, Glyma.05G148700, Glyma.05G154100, Glyma.05G159700, Glyma.05G176300, Glyma.05G177700, Glyma.05G179200, Glyma.05G179900, Glyma.05G182300,
Glyma.05G183400, Glyma.05G184100, Glyma.05G191500, Glyma.05G191700, Glyma.05G195000, Glyma.05G198500, Glyma.05G198600, Glyma.05G213800, Glyma.05G228600, Glyma.05G232700, Glyma.05G235100, Glyma.05G235700, Glyma.05G245400, Glyma.05G246200, Glyma.06G002700, Glyma.06G008100, Glyma.06G008400, Glyma.06G011400, Glyma.06G011800, Glyma.06G015500, Glyma.06G017100, Glyma.06G017600, Glyma.06G022200, Glyma.06G026700, Glyma.06G028600,
Glyma.06G036800, Glyma.06G038600, Glyma.06G039800, Glyma.06G040100, Glyma.06G052300, Glyma.06G058200, Glyma.06G066100, Glyma.06G067400, Glyma.06G071100, Glyma.06G080500, Glyma.06G089000, Glyma.06G089100, Glyma.06G089200, Glyma.06G090800, Glyma.06G105000, Glyma.06G106800, Glyma.06G115200, Glyma.06G116200, Glyma.06G118600, Glyma.06G118700, Glyma.06G119100, Glyma.06G119600, Glyma.06G120900, Glyma.06G122400, Glyma.06G125900,
Glyma.06G129900, Glyma.06G131600, Glyma.06G134800, Glyma.06G136900, Glyma.06G139400, Glyma.06G141600, Glyma.06G143000, Glyma.06G143700, Glyma.06G143800, Glyma.06G146100, Glyma.06G153200, Glyma.06G153500, Glyma.06G155700, Glyma.06G157000, Glyma.06G159200, Glyma.06G163000, Glyma.06G164500, Glyma.06G164600, Glyma.06G169200, Glyma.06G171800, Glyma.06G173800, Glyma.06G177000, Glyma.06G177100, Glyma.06G179200, Glyma.06G185400,
Glyma.06G190000, Glyma.06G199000, Glyma.06G203300, Glyma.06G205600, Glyma.06G209800, Glyma.06G217100, Glyma.06G221500, Glyma.06G222400, Glyma.06G224300, Glyma.06G231400, Glyma.06G240500, Glyma.06G243100, Glyma.06G247700, Glyma.06G249600, Glyma.06G253700, Glyma.06G255100, Glyma.06G256900, Glyma.06G257400, Glyma.06G263100, Glyma.06G276900, Glyma.06G283900, Glyma.06G290800, Glyma.06G298300, Glyma.06G307600, Glyma.06G308100,
Glyma.06G311800, Glyma.06G312300, Glyma.06G314700, Glyma.06G316000, Glyma.06G316200, Glyma.06G317000, Glyma.06G321600, Glyma.07G001200, Glyma.07G004700, Glyma.07G021500, Glyma.07G022400, Glyma.07G027000, Glyma.07G034600, Glyma.07G044300, Glyma.07G044900, Glyma.07G057600, Glyma.07G058900, Glyma.07G061600, Glyma.07G065700, Glyma.07G071300, Glyma.07G073500, Glyma.07G076200, Glyma.07G084100, Glyma.07G109400, Glyma.07G113600,
Glyma.07G118800, Glyma.07G119400, Glyma.07G120300, Glyma.07G132000, Glyma.07G138400, Glyma.07G141000, Glyma.07G144700, Glyma.07G150500, Glyma.07G154200, Glyma.07G154400, Glyma.07G155700, Glyma.07G164800, Glyma.07G165600, Glyma.07G166100, Glyma.07G171500, Glyma.07G171600, Glyma.07G173600, Glyma.07G183000, Glyma.07G184100, Glyma.07G198800, Glyma.07G218200, Glyma.07G218300, Glyma.07G222900, Glyma.07G225800, Glyma.07G232600,
Glyma.07G237700, Glyma.07G239500, Glyma.07G242700, Glyma.07G247900, Glyma.07G252900, Glyma.07G255500, Glyma.07G255700, Glyma.07G257700, Glyma.07G265000, Glyma.07G268300, Glyma.07G268400, Glyma.07G269200, Glyma.08G005300, Glyma.08G025800, Glyma.08G029300, Glyma.08G037300, Glyma.08G037400, Glyma.08G038200, Glyma.08G041300, Glyma.08G048200, Glyma.08G056500, Glyma.08G056600, Glyma.08G073300, Glyma.08G075600, Glyma.08G081700,
Glyma.08G088400, Glyma.08G089200, Glyma.08G096500, Glyma.08G099700, Glyma.08G101900, Glyma.08G103400, Glyma.08G105400, Glyma.08G107200, Glyma.08G108500, Glyma.08G111200, Glyma.08G114900, Glyma.08G117400, Glyma.08G123200, Glyma.08G130700, Glyma.08G132300, Glyma.08G133800, Glyma.08G136000, Glyma.08G137600, Glyma.08G139900, Glyma.08G140300, Glyma.08G141800, Glyma.08G148200, Glyma.08G152400, Glyma.08G163300, Glyma.08G171900,
Glyma.08G176900, Glyma.08G183500, Glyma.08G184800, Glyma.08G205700, Glyma.08G207400, Glyma.08G219500, Glyma.08G220400, Glyma.08G220700, Glyma.08G221700, Glyma.08G224100, Glyma.08G231600, Glyma.08G235600, Glyma.08G237900, Glyma.08G240400, Glyma.08G252100, Glyma.08G253000, Glyma.08G257800, Glyma.08G259600, Glyma.08G266400, Glyma.08G267400, Glyma.08G279300, Glyma.08G283200, Glyma.08G288100, Glyma.08G299100, Glyma.08G302500,
Glyma.08G312800, Glyma.08G318500, Glyma.08G328000, Glyma.08G329400, Glyma.08G349200, Glyma.08G350600, Glyma.08G363100, Glyma.08G364700, Glyma.09G000500, Glyma.09G003000, Glyma.09G004100, Glyma.09G004700, Glyma.09G005200, Glyma.09G011300, Glyma.09G016900, Glyma.09G020500, Glyma.09G027900, Glyma.09G029100, Glyma.09G036300, Glyma.09G048100, Glyma.09G052600, Glyma.09G066700, Glyma.09G073000, Glyma.09G075600, Glyma.09G076100,
Glyma.09G087200, Glyma.09G098000, Glyma.09G099500, Glyma.09G099900, Glyma.09G110200, Glyma.09G121800, Glyma.09G122400, Glyma.09G123800, Glyma.09G130000, Glyma.09G130400, Glyma.09G132700, Glyma.09G134500, Glyma.09G136000, Glyma.09G140800, Glyma.09G142100, Glyma.09G143700, Glyma.09G144500, Glyma.09G144900, Glyma.09G145800, Glyma.09G152400, Glyma.09G155700, Glyma.09G159200, Glyma.09G160100, Glyma.09G166000, Glyma.09G168000,
Glyma.09G173500, Glyma.09G173700, Glyma.09G174400, Glyma.09G175900, Glyma.09G180400, Glyma.09G195500, Glyma.09G204200, Glyma.09G205800, Glyma.09G207900, Glyma.09G209700, Glyma.09G213500, Glyma.09G218400, Glyma.09G218900, Glyma.09G222300, Glyma.09G226000, Glyma.09G234900, Glyma.09G241000, Glyma.09G242900, Glyma.09G247200, Glyma.09G248900, Glyma.09G249200, Glyma.09G249500, Glyma.09G250600, Glyma.09G252900, Glyma.09G260100,
Glyma.09G261200, Glyma.09G266400, Glyma.09G273600, Glyma.09G274000, Glyma.09G276900, Glyma.09G282000, Glyma.09G284300, Glyma.09G284500, Glyma.09G286200, Glyma.10G002100, Glyma.10G009200, Glyma.10G013500, Glyma.10G014700, Glyma.10G015800, Glyma.10G020000, Glyma.10G024800, Glyma.10G029400, Glyma.10G030700, Glyma.10G031800, Glyma.10G044400, Glyma.10G046300, Glyma.10G047800, Glyma.10G050400, Glyma.10G054400, Glyma.10G057600,
Glyma.10G060800, Glyma.10G064400, Glyma.10G065600, Glyma.10G072600, Glyma.10G074000, Glyma.10G074300, Glyma.10G075100, Glyma.10G102400, Glyma.10G109200, Glyma.10G110000, Glyma.10G113200, Glyma.10G116700, Glyma.10G121700, Glyma.10G124300, Glyma.10G128000, Glyma.10G131700, Glyma.10G141100, Glyma.10G151000, Glyma.10G151300, Glyma.10G154400, Glyma.10G154600, Glyma.10G154800, Glyma.10G155300, Glyma.10G163100, Glyma.10G170800,
Glyma.10G170900, Glyma.10G174400, Glyma.10G178900, Glyma.10G184100, Glyma.10G187400, Glyma.10G187500, Glyma.10G188500, Glyma.10G194000, Glyma.10G197600, Glyma.10G200700, Glyma.10G201000, Glyma.10G203600, Glyma.10G206400, Glyma.10G209900, Glyma.10G216900, Glyma.10G218000, Glyma.10G223300, Glyma.10G232600, Glyma.10G235100, Glyma.10G253000, Glyma.10G259000, Glyma.10G263000, Glyma.10G265100, Glyma.10G267000, Glyma.10G277700,
Glyma.10G280300, Glyma.10G286800, Glyma.10G290800, Glyma.11G008600, Glyma.11G013600, Glyma.11G016500, Glyma.11G018000, Glyma.11G018200, Glyma.11G019400, Glyma.11G019700, Glyma.11G021600, Glyma.11G022800, Glyma.11G032300, Glyma.11G035000, Glyma.11G040200, Glyma.11G043900, Glyma.11G045300, Glyma.11G051100, Glyma.11G052300, Glyma.11G080000, Glyma.11G081000, Glyma.11G082900, Glyma.11G083600, Glyma.11G091400, Glyma.11G092100,
Glyma.11G097800, Glyma.11G099700, Glyma.11G100700, Glyma.11G103800, Glyma.11G113100, Glyma.11G117700, Glyma.11G118300, Glyma.11G122700, Glyma.11G123000, Glyma.11G127600, Glyma.11G129700, Glyma.11G129800, Glyma.11G133800, Glyma.11G139500, Glyma.11G146900, Glyma.11G149900, Glyma.11G160100, Glyma.11G181600, Glyma.11G181900, Glyma.11G182400, Glyma.11G187100, Glyma.11G188200, Glyma.11G189400, Glyma.11G191900, Glyma.11G193100,
Glyma.11G199100, Glyma.11G205400, Glyma.11G216800, Glyma.11G220100, Glyma.11G221200, Glyma.11G226900, Glyma.11G233300, Glyma.11G235500, Glyma.11G237400, Glyma.11G239200, Glyma.11G243000, Glyma.11G243600, Glyma.12G011300, Glyma.12G018200, Glyma.12G025600, Glyma.12G032900, Glyma.12G035800, Glyma.12G042100, Glyma.12G043700, Glyma.12G047800, Glyma.12G048600, Glyma.12G050500, Glyma.12G051400, Glyma.12G063000, Glyma.12G066200,
Glyma.12G073800, Glyma.12G077200, Glyma.12G082000, Glyma.12G084900, Glyma.12G091300, Glyma.12G092200, Glyma.12G096700, Glyma.12G101300, Glyma.12G101500, Glyma.12G103200, Glyma.12G104600, Glyma.12G105700, Glyma.12G116900, Glyma.12G128700, Glyma.12G135100, Glyma.12G139000, Glyma.12G140100, Glyma.12G147800, Glyma.12G150500, Glyma.12G156200, Glyma.12G164800, Glyma.12G165700, Glyma.12G166400, Glyma.12G169400, Glyma.12G180100,
Glyma.12G183300, Glyma.12G183600, Glyma.12G190700, Glyma.12G197400, Glyma.12G209100, Glyma.12G210400, Glyma.12G215300, Glyma.12G220500, Glyma.12G227600, Glyma.13G001400, Glyma.13G010600, Glyma.13G012500, Glyma.13G012800, Glyma.13G013000, Glyma.13G015000, Glyma.13G015500, Glyma.13G015700, Glyma.13G023700, Glyma.13G023800, Glyma.13G027600, Glyma.13G029900, Glyma.13G032200, Glyma.13G039500, Glyma.13G050100, Glyma.13G058800,
Glyma.13G067200, Glyma.13G069000, Glyma.13G071500, Glyma.13G071600, Glyma.13G071800, Glyma.13G072800, Glyma.13G074800, Glyma.13G078400, Glyma.13G081400, Glyma.13G082200, Glyma.13G082400, Glyma.13G088100, Glyma.13G097800, Glyma.13G106000, Glyma.13G107500, Glyma.13G108900, Glyma.13G109800, Glyma.13G112800, Glyma.13G122100, Glyma.13G124600, Glyma.13G125600, Glyma.13G128300, Glyma.13G132200, Glyma.13G133000, Glyma.13G133500,
Glyma.13G134800, Glyma.13G137900, Glyma.13G141100, Glyma.13G141500, Glyma.13G143500, Glyma.13G145000, Glyma.13G146300, Glyma.13G147200, Glyma.13G148600, Glyma.13G149000, Glyma.13G152200, Glyma.13G153800, Glyma.13G171900, Glyma.13G177600, Glyma.13G178400, Glyma.13G180200, Glyma.13G182600, Glyma.13G189800, Glyma.13G212000, Glyma.13G229900, Glyma.13G241800, Glyma.13G245500, Glyma.13G254400, Glyma.13G256400, Glyma.13G268500,
Glyma.13G269200, Glyma.13G272000, Glyma.13G293600, Glyma.13G300700, Glyma.13G310500, Glyma.13G314300, Glyma.13G315400, Glyma.13G321500, Glyma.13G337200, Glyma.13G344600, Glyma.13G348000, Glyma.13G351800, Glyma.13G360500, Glyma.13G362900, Glyma.13G367200, Glyma.13G369000, Glyma.13G369300, Glyma.13G372800, Glyma.14G009100, Glyma.14G028100, Glyma.14G032200, Glyma.14G038200, Glyma.14G045100, Glyma.14G045400, Glyma.14G047800,
Glyma.14G057200, Glyma.14G058900, Glyma.14G061500, Glyma.14G065500, Glyma.14G072800, Glyma.14G074600, Glyma.14G084300, Glyma.14G084500, Glyma.14G086000, Glyma.14G098100, Glyma.14G103500, Glyma.14G112200, Glyma.14G113400, Glyma.14G121100, Glyma.14G126100, Glyma.14G129400, Glyma.14G131300, Glyma.14G133800, Glyma.14G146200, Glyma.14G150200, Glyma.14G152700, Glyma.14G154400, Glyma.14G157800, Glyma.14G159100, Glyma.14G159200,
Glyma.14G167600, Glyma.14G170800, Glyma.14G171500, Glyma.14G183000, Glyma.14G189300, Glyma.14G189900, Glyma.14G193500, Glyma.14G197200, Glyma.14G207700, Glyma.14G210700, Glyma.14G215700, Glyma.15G004800, Glyma.15G007200, Glyma.15G010900, Glyma.15G012700, Glyma.15G013400, Glyma.15G022900, Glyma.15G026000, Glyma.15G027200, Glyma.15G037400, Glyma.15G043500, Glyma.15G046100, Glyma.15G049000, Glyma.15G053000, Glyma.15G055500,
Glyma.15G059600, Glyma.15G061400, Glyma.15G085400, Glyma.15G086800, Glyma.15G088900, Glyma.15G100100, Glyma.15G100700, Glyma.15G102100, Glyma.15G105100, Glyma.15G109400, Glyma.15G113200, Glyma.15G129100, Glyma.15G133700, Glyma.15G134900, Glyma.15G141200, Glyma.15G153700, Glyma.15G153800, Glyma.15G154400, Glyma.15G157000, Glyma.15G160800, Glyma.15G165300, Glyma.15G171100, Glyma.15G173000, Glyma.15G177100, Glyma.15G178900,
Glyma.15G179100, Glyma.15G183500, Glyma.15G184600, Glyma.15G185300, Glyma.15G189000, Glyma.15G201200, Glyma.15G202000, Glyma.15G203700, Glyma.15G206800, Glyma.15G213400, Glyma.15G222700, Glyma.15G227500, Glyma.15G230400, Glyma.15G233700, Glyma.15G240300, Glyma.15G241300, Glyma.15G252500, Glyma.15G256000, Glyma.15G258600, Glyma.15G269400, Glyma.15G271800, Glyma.15G273600, Glyma.15G276700, Glyma.16G002200, Glyma.16G007200,
Glyma.16G007800, Glyma.16G012600, Glyma.16G017400, Glyma.16G019200, Glyma.16G019900, Glyma.16G023400, Glyma.16G025500, Glyma.16G033700, Glyma.16G034400, Glyma.16G038900, Glyma.16G039700, Glyma.16G043200, Glyma.16G050100, Glyma.16G054300, Glyma.16G057300, Glyma.16G068000, Glyma.16G073400, Glyma.16G074200, Glyma.16G081900, Glyma.16G089500, Glyma.16G095800, Glyma.16G098100, Glyma.16G100900, Glyma.16G102400, Glyma.16G104500,
Glyma.16G108200, Glyma.16G111100, Glyma.16G113500, Glyma.16G113600, Glyma.16G116300, Glyma.16G120700, Glyma.16G121400, Glyma.16G128400, Glyma.16G128800, Glyma.16G133400, Glyma.16G134900, Glyma.16G143100, Glyma.16G156400, Glyma.16G171000, Glyma.16G179600, Glyma.16G181500, Glyma.16G181800, Glyma.16G183900, Glyma.16G186000, Glyma.16G189000, Glyma.16G194500, Glyma.16G202400, Glyma.16G203300, Glyma.16G209500, Glyma.16G213000,
Glyma.16G214400, Glyma.16G214700, Glyma.16G216300, Glyma.16G217800, Glyma.16G221200, Glyma.17G000300, Glyma.17G013100, Glyma.17G015400, Glyma.17G016300, Glyma.17G029000, Glyma.17G029100, Glyma.17G033700, Glyma.17G034400, Glyma.17G040500, Glyma.17G046100, Glyma.17G048300, Glyma.17G049900, Glyma.17G052000, Glyma.17G059000, Glyma.17G059500, Glyma.17G064300, Glyma.17G066100, Glyma.17G072800, Glyma.17G072900, Glyma.17G073000,
Glyma.17G074500, Glyma.17G080100, Glyma.17G082900, Glyma.17G088400, Glyma.17G089300, Glyma.17G089900, Glyma.17G090700, Glyma.17G095100, Glyma.17G104000, Glyma.17G106400, Glyma.17G109400, Glyma.17G126400, Glyma.17G131800, Glyma.17G132000, Glyma.17G134300, Glyma.17G136700, Glyma.17G146300, Glyma.17G155000, Glyma.17G168400, Glyma.17G177600, Glyma.17G179900, Glyma.17G184200, Glyma.17G189000, Glyma.17G190800, Glyma.17G192900,
Glyma.17G193200, Glyma.17G194200, Glyma.17G200500, Glyma.17G202700, Glyma.17G206800, Glyma.17G208600, Glyma.17G213700, Glyma.17G215400, Glyma.17G219900, Glyma.17G242300, Glyma.17G245500, Glyma.17G254600, Glyma.17G256100, Glyma.17G258800, Glyma.17G261300, Glyma.17G262000, Glyma.17G262100, Glyma.18G014100, Glyma.18G018600, Glyma.18G028900, Glyma.18G030400, Glyma.18G034600, Glyma.18G036200, Glyma.18G039800, Glyma.18G044000,
Glyma.18G046000, Glyma.18G050700, Glyma.18G065700, Glyma.18G069300, Glyma.18G069400, Glyma.18G069900, Glyma.18G080800, Glyma.18G081200, Glyma.18G081600, Glyma.18G085400, Glyma.18G086000, Glyma.18G093300, Glyma.18G098900, Glyma.18G100500, Glyma.18G103100, Glyma.18G108100, Glyma.18G111600, Glyma.18G119100, Glyma.18G126700, Glyma.18G128400, Glyma.18G129600, Glyma.18G130300, Glyma.18G141200, Glyma.18G142500, Glyma.18G148100,
Glyma.18G149700, Glyma.18G160200, Glyma.18G172600, Glyma.18G173100, Glyma.18G182000, Glyma.18G191000, Glyma.18G204100, Glyma.18G212300, Glyma.18G219200, Glyma.18G223800, Glyma.18G225100, Glyma.18G225200, Glyma.18G227900, Glyma.18G230800, Glyma.18G232400, Glyma.18G239800, Glyma.18G243200, Glyma.18G243500, Glyma.18G245800, Glyma.18G248600, Glyma.18G251900, Glyma.18G252400, Glyma.18G253400, Glyma.18G259600, Glyma.18G260300,
Glyma.18G263600, Glyma.18G265100, Glyma.18G266500, Glyma.18G267200, Glyma.18G271400, Glyma.18G272200, Glyma.18G273500, Glyma.18G276000, Glyma.18G286700, Glyma.18G291100, Glyma.18G291200, Glyma.18G298200, Glyma.19G005300, Glyma.19G007100, Glyma.19G009000, Glyma.19G015300, Glyma.19G026500, Glyma.19G046300, Glyma.19G050100, Glyma.19G051400, Glyma.19G054700, Glyma.19G062000, Glyma.19G064100, Glyma.19G065200, Glyma.19G073200,
Glyma.19G075800, Glyma.19G081100, Glyma.19G084600, Glyma.19G090600, Glyma.19G099800, Glyma.19G102600, Glyma.19G110900, Glyma.19G111200, Glyma.19G113700, Glyma.19G114800, Glyma.19G115100, Glyma.19G120000, Glyma.19G121600, Glyma.19G122300, Glyma.19G126800, Glyma.19G129600, Glyma.19G130000, Glyma.19G130300, Glyma.19G130800, Glyma.19G136100, Glyma.19G137000, Glyma.19G138400, Glyma.19G138600, Glyma.19G147200, Glyma.19G148900,
Glyma.19G150300, Glyma.19G153900, Glyma.19G156600, Glyma.19G157400, Glyma.19G158600, Glyma.19G161800, Glyma.19G163200, Glyma.19G164100, Glyma.19G166600, Glyma.19G168800, Glyma.19G172900, Glyma.19G175100, Glyma.19G177900, Glyma.19G178700, Glyma.19G179200, Glyma.19G182200, Glyma.19G186300, Glyma.19G187100, Glyma.19G187700, Glyma.19G188700, Glyma.19G189300, Glyma.19G189400, Glyma.19G193400, Glyma.19G195000, Glyma.19G199800,
Glyma.19G206000, Glyma.19G206800, Glyma.19G214500, Glyma.19G214900, Glyma.19G215300, Glyma.19G219100, Glyma.19G224300, Glyma.19G228600, Glyma.19G232000, Glyma.19G234000, Glyma.19G234200, Glyma.19G238400, Glyma.19G244900, Glyma.20G004400, Glyma.20G006400, Glyma.20G014200, Glyma.20G018900, Glyma.20G025400, Glyma.20G025800, Glyma.20G032400, Glyma.20G032600, Glyma.20G035000, Glyma.20G041200, Glyma.20G046900, Glyma.20G048400,
Glyma.20G051600, Glyma.20G052700, Glyma.20G053100, Glyma.20G067300, Glyma.20G072100, Glyma.20G074600, Glyma.20G078100, Glyma.20G078300, Glyma.20G092000, Glyma.20G099600, Glyma.20G103200, Glyma.20G104400, Glyma.20G113400, Glyma.20G114300, Glyma.20G115200, Glyma.20G116000, Glyma.20G121300, Glyma.20G138300, Glyma.20G146700, Glyma.20G148800, Glyma.20G152000, Glyma.20G152700, Glyma.20G155700, Glyma.20G158300, Glyma.20G162200,
Glyma.20G164700, Glyma.20G166400, Glyma.20G174200, Glyma.20G184200, Glyma.20G189000, Glyma.20G189600, Glyma.20G196000, Glyma.20G196200, Glyma.20G201900, Glyma.20G204700, Glyma.20G207700, Glyma.20G219900, Glyma.20G227900, Glyma.20G230700, Glyma.20G233000, Glyma.20G233200, Glyma.20G236800, Glyma.20G237200, Glyma.20G239800, Glyma.20G240200, Glyma.U018300, Glyma.U023000, Glyma.U025900, Glyma.U026100, Glyma.U040900,
Glyma.U041400
